EMBL GEMs Bartonella rochalimae ATCC BAA 1498: Nucleotide Metabolism
Organism: Bartonella rochalimae ATCC BAA 1498
3 reactions and 3 genes.
The model file names no subsystems; reactions are grouped by the subsystem or pathway that their identifiers have in BiGG, VMH, KEGG or MetaCyc, so a group may be only a fragment of its pathway.

1. Adenylate kinase (Inorganic triphosphate) (ADK2), EC 2.7.4.3
   AMP + Inorganic triphosphate <=> ADP + Diphosphate  (cytosol)
   Genes: WP_035006051.1

2. CTP synthase  NH3 (CTPS1), EC 6.3.4.2
   ATP + Ammonium + UTP => ADP + CTP + 2 H+ + Phosphate  (cytosol)
   Genes: WP_035007319.1

3. 5-Methylcytosine aminohydrolase (MCSNAH), EC 3.5.4.1
   H+ + H2O + 5-Methylcytosine <=> Ammonium + Thymine  (cytosol)
   Genes: WP_035005656.1